Organism: Glycine max
Source: MapMan bin assignment (MapMan store resource 533)

Cofactor (2):
- LOC100500215 (uncharacterized LOC100500215)
- LOC100527822 (uncharacterized LOC100527822)

Cofactor (1):
- LOC100500664 (ubiquitin-like and CAP-Gly domains-containing protein)

Cofactor (2):
LOC100793943 LOC100812076

Cofactor (2):
- LOC100792992 (tubulin-folding cofactor D)
- LOC100814866 (tubulin-folding cofactor D)

Cofactor (2):
glyma.09g021200, glyma.15g127600

MapMan bin: Cytoskeleton organisation > actin and tubulin folding > post-CCT Tubulin folding pathway > TFC tubulin folding cofactors
Identifier: 20.3.3.1
Parent bin: Cytoskeleton organisation > actin and tubulin folding > post-CCT Tubulin folding pathway
Child terms with annotated genes: Cytoskeleton organisation > actin and tubulin folding > post-CCT Tubulin folding pathway > TFC tubulin folding cofactors > cofactor (TFC-A) (2); Cytoskeleton organisation > actin and tubulin folding > post-CCT Tubulin folding pathway > TFC tubulin folding cofactors > cofactor (TFC-B) (1); Cytoskeleton organisation > actin and tubulin folding > post-CCT Tubulin folding pathway > TFC tubulin folding cofactors > cofactor (TFC-C) (2); Cytoskeleton organisation > actin and tubulin folding > post-CCT Tubulin folding pathway > TFC tubulin folding cofactors > cofactor (TFC-D) (2); Cytoskeleton organisation > actin and tubulin folding > post-CCT Tubulin folding pathway > TFC tubulin folding cofactors > cofactor (TFC-E) (2)
